Purine salvage in Phytobacter MRY16-398

Genome GCF_003925915.1 (Gammaproteobacteria); 3 of 5 orthologous groups present.

- DeoD, Purine-nucleoside phosphorylase (COG0813; EC 2.4.2.1): MRY16398_RS24730 (WP_039078256.1, 240 aa)
- Apt, Adenine/guanine phosphoribosyltransferases (COG0503; EC 2.4.2.7): MRY16398_RS22205 (WP_047371543.1, 183 aa), MRY16398_RS23180 (WP_041852629.1, 152 aa)
- HptA, Hypoxanthine-guanine phosphoribosyltransferase (COG0634; EC 2.4.2.8): MRY16398_RS23805 (WP_125125302.1, 178 aa)
Not found in this genome: XapA (COG0005), Hpt1 (COG2236)
